Organism: Pseudofrankia asymbiotica. Proteins placed by automatic annotation (unreviewed entries).

Sub-pathway: AMP from IMP
Step 1 of 2: adenylosuccinate synthase (EC 6.3.4.4). Genes: purA (BL253_33635, A0A1V2I111), purA (BL253_17865, A0A1V2I956)
  IMP + L-aspartate + GTP = N(6)-(1,2-dicarboxyethyl)-AMP + GDP + phosphate + 2 H(+) [RHEA:15753]
Step 2 of 2: adenylosuccinate lyase (EC 4.3.2.2). Genes: BL253_17885 (A0A1V2IBC1)
  N(6)-(1,2-dicarboxyethyl)-AMP = fumarate + AMP [RHEA:16853]
  (2S)-2-[5-amino-1-(5-phospho-beta-D-ribosyl)imidazole-4-carboxamido]succinate = 5-amino-1-(5-phospho-beta-D-ribosyl)imidazole-4-carboxamide + fumarate [RHEA:23920]

Pathway: AMP biosynthesis via de novo pathway (purine metabolism) in Pseudofrankia asymbiotica.
